Glutathione metabolism - Desulfurivibrio alkaliphilus
KEGG pathway dak00480
Organism: Desulfurivibrio alkaliphilus (Prokaryotes > Bacteria > Thermodesulfobacteriota > Desulfurivibrio)
The steps and any description are KEGG's general ones. This genome's genes are matched to them by orthology.
Class: Metabolism > Metabolism of other amino acids

Reactions
  L-Glutamate => gamma-L-Glutamyl-L-cysteine. ATP + L-Glutamate + L-Cysteine <=> ADP + Orthophosphate + gamma-L-Glutamyl-L-cysteine (R00894, EC 6.3.2.2). Catalysed by glutamate---cysteine ligase / carboxylate-amine ligase: DaAHT2_0312.
  Cys-Gly => Glycine + L-Cysteine. Cys-Gly + H2O <=> L-Cysteine + Glycine (R00899, EC 3.4.11.1, 3.4.11.2). Catalysed by leucyl aminopeptidase: DaAHT2_0877; aminopeptidase N: DaAHT2_0264.
  R-S-Cysteinylglycine => S-Substituted L-cysteine + Glycine. R-S-Cysteinylglycine + H2O <=> S-Substituted L-cysteine + Glycine (R04951, EC 3.4.11.1, 3.4.11.2). Catalysed by leucyl aminopeptidase: DaAHT2_0877; aminopeptidase N: DaAHT2_0264.
  NADP+ => NADPH. Isocitrate + NADP+ <=> 2-Oxoglutarate + CO2 + NADPH + H+ (R00267, EC 1.1.1.42). Catalysed by isocitrate dehydrogenase: DaAHT2_1237.
  NADP+ => NADPH. 6-Phospho-D-gluconate + NADP+ <=> D-Ribulose 5-phosphate + CO2 + NADPH + H+ (R01528, EC 1.1.1.44). Catalysed by 6-phosphogluconate dehydrogenase: DaAHT2_1236.
  NADP+ => NADPH. beta-D-Glucose 6-phosphate + NADP+ <=> D-Glucono-1,5-lactone 6-phosphate + NADPH + H+ (R02736, EC 1.1.1.363, 1.1.1.49). Catalysed by glucose-6-phosphate 1-dehydrogenase: DaAHT2_0039.
  Putrescine => Spermidine. S-Adenosylmethioninamine + Putrescine <=> 5'-Methylthioadenosine + Spermidine (R01920, EC 2.5.1.16). Catalysed by spermidine synthase: DaAHT2_0018.
  Cadaverine => Aminopropylcadaverine. S-Adenosylmethioninamine + Cadaverine <=> 5'-Methylthioadenosine + Aminopropylcadaverine (R08359, EC 2.5.1.16). Catalysed by spermidine synthase: DaAHT2_0018.
